L-valine biosynthesis in Flavobacterium cerinum

Class: Amino-acid biosynthesis. Proteins placed by automatic annotation (unreviewed entries).

Sub-pathway: L-valine from pyruvate
Step 4 of 4: branched-chain-amino-acid transaminase (EC 2.6.1.42). Genes: EPI11_16375 (A0A3S4STN8)
  L-leucine + 2-oxoglutarate = 4-methyl-2-oxopentanoate + L-glutamate [RHEA:18321]
  L-valine + 2-oxoglutarate = 3-methyl-2-oxobutanoate + L-glutamate [RHEA:24813]
  L-isoleucine + 2-oxoglutarate = (S)-3-methyl-2-oxopentanoate + L-glutamate [RHEA:24801]
